Protein lipoylation via endogenous pathway in Virgisporangium aurantiacum

Class: Protein modification. Proteins placed by automatic annotation (unreviewed entries).

Sub-pathway: protein N(6)-(lipoyl)lysine from octanoyl-[acyl-carrier-protein]
Step 1 of 2: lipoyl(octanoyl) transferase (EC 2.3.1.181). Genes: lipB (Vau01_089970, A0A8J4E4Q4)
  octanoyl-[ACP] + L-lysyl-[protein] = N(6)-octanoyl-L-lysyl-[protein] + holo-[ACP] + H(+) [RHEA:17665]
Step 2 of 2: lipoyl synthase (EC 2.8.1.8). Genes: lipA (Vau01_089940, A0A8J3ZHG6)
  [[Fe-S] cluster scaffold protein carrying a second [4Fe-4S](2+) cluster] + N(6)-octanoyl-L-lysyl-[protein] + 2 oxidized [2Fe-2S]-[ferredoxin] + 2 S-adenosyl-L-methionine + 4 H(+) = [[Fe-S] cluster scaffold protein] + N(6)-[(R)-dihydrolipoyl]-L-lysyl-[protein] + 4 Fe(3+) + 2 hydrogen sulfide + 2 5'-deoxyadenosine + 2 L-methionine + 2 reduced [2Fe-2S]-[ferredoxin] [RHEA:16585]
